A KEGG organism pathway
Organism: Saccharomonospora viridis (Prokaryotes > Bacteria > Actinomycetota > Saccharomonospora)
The steps and any description are KEGG's general ones. This genome's genes are matched to them by orthology.

Interactions and regulation (reference wiring, genes placed by orthology):
  Key: -> activation, -| inhibition, => induced expression, =| repressed expression, --- binding, -+- dissociation, ..> indirect effect, -/- lost interaction, ... state change.
  Orthophosphate is linked to Svir_02680 [senX3] (relation type not given)
  Svir_02680 [senX3] -> Svir_02690 [regX3] (phosphorylation)
  Svir_02690 [regX3] => Svir_37620 [pstS]; Svir_02680 [senX3]
  Svir_11520 [desK]/Svir_02210 [desK] -> Svir_02200 [desR]/Svir_11510 [desR] (phosphorylation)
  Svir_32760 [mprB] -> Svir_32770 [mprA] (phosphorylation)
  Svir_32770 [mprA] => Svir_32730 [pepD]
  CO is linked to Svir_22860 [devS]/Svir_01090 [devS] (relation type not given)
  Svir_22860 [devS]/Svir_01090 [devS] -> Svir_22850 [devR]/Svir_01100 [devR] (phosphorylation)
  Nitric oxide is linked to Svir_22860 [devS]/Svir_01090 [devS] (relation type not given)
  Svir_30930 [mtrB] -> Svir_30940 [mtrA] (phosphorylation)
  Svir_30940 [mtrA] => Svir_00010 [dnaA]

Genes:
  Svir_20330: phosphodiesterase/alkaline phosphatase D [K01113; EC 3.1.3.1]
  Svir_02680: histidine kinase [K07768; EC 2.7.13.3]
  Svir_02690: response regulator with CheY-like receiver domain protein and winged-helix DNA-binding domain protein [K07776]
  Svir_37620: phosphate-binding protein [K02040]
  Svir_06450: trypsin-like serine protease with C-terminal PDZ domain protein [K04771; EC 3.4.21.107]
  Svir_09870: RNA polymerase, sigma 28 subunit, SigD/FliA/WhiG [K02405]
  Svir_37810: uncharacterized conserved protein [K07793]
  Svir_37820: hypothetical protein [K07794]
  Svir_37830: uncharacterized conserved protein [K07795]
  Svir_16080: uncharacterized protein required for cytochrome oxidase assembly [K02259; EC 1.17.99.9]
  Svir_32760: signal transduction histidine kinase [K07653; EC 2.7.13.3]
  Svir_32770: response regulator with CheY-like receiver domain protein and winged-helix DNA-binding domain protein [K07669]
  Svir_32730: trypsin-like serine protease with C-terminal PDZ domain protein [K08372; EC 3.4.21.-]
  Svir_30930: signal transduction histidine kinase [K07654; EC 2.7.13.3]
  Svir_30940: response regulator with CheY-like receiver domain protein and winged-helix DNA-binding domain protein [K07670]
  Svir_00010: chromosomal replication initiator protein DnaA [K02313]
  Svir_00480: citrate lyase beta subunit [K01644; EC 4.1.3.34]
  Svir_18610: citrate lyase beta subunit [K01644; EC 4.1.3.34]
  Svir_34210: malic enzyme [K00027; EC 1.1.1.38]
  Svir_30630: malic enzyme [K00027; EC 1.1.1.38]
  Svir_11520: Histidine kinase [K07778; EC 2.7.13.3]
  Svir_02210: signal transduction histidine kinase [K07778; EC 2.7.13.3]
  Svir_02200: two component transcriptional regulator, LuxR family [K07693]
  Svir_11510: response regulator containing a CheY-like receiver domain protein and an HTH DNA-binding domain protein [K07693]
  Svir_22860: histidine kinase with GAF domain protein [K07682; EC 2.7.13.3]
  Svir_01090: histidine kinase with GAF domain protein [K07682; EC 2.7.13.3]
  Svir_22850: response regulator containing a CheY-like receiver domain protein and an HTH DNA-binding domain protein [K07695]
  Svir_01100: response regulator containing a CheY-like receiver domain protein and an HTH DNA-binding domain protein [K07695]
  Svir_35920: Flp pilus assembly protein, ATPase CpaF [K02283; EC 7.4.2.8]
  Svir_35910: Flp pilus assembly protein TadB [K12510]
  Svir_07430: L-glutamine synthetase [K01915; EC 6.3.1.2]
  Svir_07500: L-glutamine synthetase [K01915; EC 6.3.1.2]
  Svir_18950: acetyl-CoA acetyltransferase [K00626; EC 2.3.1.9]
  Svir_20230: acetyl-CoA acetyltransferase [K00626; EC 2.3.1.9]
  Svir_28550: acetyl-CoA acetyltransferase [K00626; EC 2.3.1.9]
  Svir_38960: 3-ketoacyl-CoA thiolase [K00626; EC 2.3.1.9]
  Svir_18000: acetyl-CoA acetyltransferase [K00626; EC 2.3.1.9]
  Svir_31900: acetyl-CoA acetyltransferase [K00626; EC 2.3.1.9]
  Svir_30250: acetyl-CoA acetyltransferase [K00626; EC 2.3.1.9]
  Svir_25740: Na+/H+ dicarboxylate symporter [K11103]
  Svir_08110: Ni,Fe-hydrogenase I small subunit [K06282; EC 1.12.99.6]
  Svir_08120: Ni,Fe-hydrogenase I large subunit [K06281; EC 1.12.99.6]
  Svir_36130: cAMP-binding protein [K10914]
  Svir_26880: cAMP-binding protein [K10914]
  Svir_11080: glucose/sorbosone dehydrogenase [K08738]
  Svir_12340: glucose/sorbosone dehydrogenase [K08738]
  Svir_01060: cytochrome bd-type quinol oxidase, subunit 1 [K00425; EC 7.1.1.7]
  Svir_01070: cytochrome d oxidase cyd, subunit II [K00426; EC 7.1.1.7]
  Svir_06930: protein-tyrosine-phosphatase [K25307; EC 3.1.3.48]

Name of this pathway: Two-component system - Saccharomonospora viridis
KEGG pathway svi02020
Class: Environmental Information Processing > Signal transduction
